MapMan bin: Protein biosynthesis > translation initiation > Pre-Initiation Complex (PIC) module > eIF2 Met-tRNA binding factor activity > eIF2-GTP hydrolysis activating factor (eIF5)
Species: Aquilegia oxysepala
Database: MapMan bin assignment (PLAZA 5.0)
Identifier: 17.4.1.2.2
Parent bin: Protein biosynthesis > translation initiation > Pre-Initiation Complex (PIC) module > eIF2 Met-tRNA binding factor activity

Genes assigned to this bin (3):
- Aqoxy3G03744
- Aqoxy4G00113
- Aqoxy5G02470
